A KEGG organism pathway
Organism: Emticicia sp. 21SJ11W-3 (Prokaryotes > Bacteria > Bacteroidota > Emticicia)
Genes are placed on KEGG's reference pathway by orthology. The organism may not use every step.

[Reactions]
* L-Asparagine => L-Aspartate. L-Asparagine + H2O <=> L-Aspartate + Ammonia (R00485, EC 3.5.1.1). Catalysed by L-asparaginase: MB380_10175.
* 3-Cyano-L-alanine => gamma-Glutamyl-beta-cyanoalanine. 3-Cyano-L-alanine + L-Glutamate <=> gamma-Glutamyl-beta-cyanoalanine + H2O (R03970, EC 2.3.2.2). Catalysed by gamma-glutamyltranspeptidase / glutathione hydrolase: ggt (MB380_13265), ggt (MB380_15705).
* 3-Aminopropiononitrile => gamma-Glutamyl-beta-aminopropiononitrile. 3-Aminopropiononitrile + L-Glutamate <=> gamma-Glutamyl-beta-aminopropiononitrile + H2O (R03971, EC 2.3.2.2). Catalysed by gamma-glutamyltranspeptidase / glutathione hydrolase: ggt.
* Dhurrin => (S)-4-Hydroxymandelonitrile. Dhurrin + H2O <=> (S)-4-Hydroxymandelonitrile + beta-D-Glucose (R10035, EC 3.2.1.21). Catalysed by beta-glucosidase: MB380_20960.
* Glycine <=> L-Serine. 5,10-Methylenetetrahydrofolate + Glycine + H2O <=> Tetrahydrofolate + L-Serine (R00945, EC 2.1.2.1). Catalysed by glycine hydroxymethyltransferase: MB380_02115.
* Prunasin => Mandelonitrile. Prunasin + H2O <=> Mandelonitrile + D-Glucose (R02558, EC 3.2.1.21). Catalysed by beta-glucosidase: MB380_20960.
* Amygdalin => Prunasin. Prunasin + D-Glucose <=> Amygdalin + H2O (R02985, EC 3.2.1.21). Catalysed by beta-glucosidase: MB380_20960.
* Lotaustralin => (2R)-2-Hydroxy-2-methylbutanenitrile. Lotaustralin + H2O <=> (2R)-2-Hydroxy-2-methylbutanenitrile + beta-D-Glucose (R10039, EC 3.2.1.21). Catalysed by beta-glucosidase: MB380_20960.
* Linamarin => Acetone cyanohydrin. Linamarin + H2O <=> Acetone cyanohydrin + beta-D-Glucose (R10040, EC 3.2.1.21). Catalysed by beta-glucosidase: MB380_20960.

This pathway is Cyanoamino acid metabolism - Emticicia sp. 21SJ11W-3.
KEGG pathway emz00460
Class: Metabolism > Metabolism of other amino acids
